Nucleotide interconversion in Bacteroides uniformis ERR2230106
Subsystem of AGORA2 Bacteroides uniformis ERR2230106, a genome-scale metabolic model of Bacteroides uniformis ERR2230106, version 2.01. It holds 47 reactions and 30 genes.

- 2,3-cyclic UMP(1-) + H2O => 3-UMP(2-) + H+ in the cytosol. 2,3-Cyclic UMP 3-nucleotidohydrolase (EC 3.1.4.16), encoded by ERR2230106.contigs.RAST.CDS.1120.
- 2,3-Cyclic CMP + H2O => 3-cmp + H+ in the cytosol. 2,3-Cyclic CMP 3-nucleotidohydrolase (EC 3.1.4.16), encoded by ERR2230106.contigs.RAST.CDS.1120.
- 2,3-Cyclic AMP + H2O => 3-AMP(2-) + H+ in the cytosol. 2,3-Cyclic AMP 3-nucleotidohydrolase (EC 3.1.4.16), encoded by ERR2230106.contigs.RAST.CDS.1120.
- 2,3-Cyclic GMP + H2O => 3-GMP + H+ in the cytosol. 2,3-Cyclic GMP 3-nucleotidohydrolase (EC 3.1.4.16), encoded by ERR2230106.contigs.RAST.CDS.1120.
- AMP + ATP <=> 2 ADP in the cytosol. Adenylate Kinase (EC 2.7.4.3), encoded by ERR2230106.contigs.RAST.CDS.2868.
- ADPribose + H2O => AMP + 2 H+ + alpha-D-Ribose 5-phosphate in the cytosol. ADPribose Diphosphatase (EC 3.6.1.13), encoded by ERR2230106.contigs.RAST.CDS.3540.
- L-aspartate + GTP + IMP => N6-(1,2-Dicarboxyethyl)-AMP + GDP + 2 H+ + phosphate in the cytosol. Adenylosuccinate Synthase (EC 6.3.4.4), encoded by ERR2230106.contigs.RAST.CDS.2712.
- AMP + H2O => Adenine + alpha-D-Ribose 5-phosphate in the cytosol. AMP nucleosidase (EC 3.2.2.4), encoded by ERR2230106.contigs.RAST.CDS.2003.
- Adenosine + phosphate <=> Adenine + alpha-D-Ribose 1-phosphate in the cytosol. Purine-Nucleoside Phosphorylase (Adenosine) (EC 2.4.2.1), encoded by ERR2230106.contigs.RAST.CDS.17 or ERR2230106.contigs.RAST.CDS.1822.
- phosphate + xanthosine <=> alpha-D-Ribose 1-phosphate + Xanthine in the cytosol. Purine-Nucleoside Phosphorylase (Xanthosine) (EC 2.4.2.-, 2.4.2.1), encoded by ERR2230106.contigs.RAST.CDS.17 or ERR2230106.contigs.RAST.CDS.1822.
- H2O + adenosine 3,5-bismonophosphate(4-) => AMP + phosphate in the cytosol. 3, 5-Bisphosphate Nucleotidase (EC 3.1.3.7, 3.1.3.97), encoded by ERR2230106.contigs.RAST.CDS.1514.
- ATP + Cytidine => ADP + CMP + H+ in the cytosol. ATPcytidine 5-Phosphotransferase (EC 2.7.1.213, 2.7.1.48), encoded by ERR2230106.contigs.RAST.CDS.3224 or ERR2230106.contigs.RAST.CDS.3981.
- Cytidine + GTP => CMP + GDP + H+ in the cytosol. cytidine kinase (GTP) (EC 2.7.1.213, 2.7.1.48), encoded by ERR2230106.contigs.RAST.CDS.3224 or ERR2230106.contigs.RAST.CDS.3981.
- Cytidine + ITP(3-) => CMP + H+ + IDP(3-) in the cytosol. ITPcytidine 5-phosphotransferase (EC 2.7.4.14), encoded by ERR2230106.contigs.RAST.CDS.3547 or ERR2230106.contigs.RAST.CDS.3515.
- ATP + CMP <=> ADP + CDP in the cytosol. Cytidylate Kinase (CMP) (EC 2.7.4.14, 2.7.4.25), encoded by ERR2230106.contigs.RAST.CDS.3515 or ERR2230106.contigs.RAST.CDS.3547.
- ATP + dCMP <=> ADP + dCDP in the cytosol. Cytidylate Kinase (dCMP) (EC 2.7.4.13, 2.7.4.14, 2.7.4.25), encoded by ERR2230106.contigs.RAST.CDS.3547 or ERR2230106.contigs.RAST.CDS.3515.
- ATP + dGMP <=> ADP + dGDP in the cytosol. Deoxyguanylate Kinase (dGMP:ATP) (EC 2.7.4.12, 2.7.4.13, 2.7.4.8), encoded by ERR2230106.contigs.RAST.CDS.1653 or ERR2230106.contigs.RAST.CDS.3369.
- ATP + Deoxyuridine => ADP + dUMP + H+ in the cytosol. Deoxyuridine Kinase (ATP:Deoxyuridine) (EC 2.7.1.145, 2.7.1.21), encoded by ERR2230106.contigs.RAST.CDS.2926.
- dUMP + 5,10-Methylenetetrahydrofolate => 7,8-Dihydrofolate + dTMP in the cytosol. Thymidylate Synthase (EC 2.1.1.45), encoded by ERR2230106.contigs.RAST.CDS.3502 or ERR2230106.contigs.RAST.CDS.122.
- ATP + dTMP => ADP + dTDP in the cytosol. DTMP Kinase (EC 2.7.4.12, 2.7.4.13, 2.7.4.9), no gene assigned.
- ATP + dTDP <=> ADP + dTTP in the cytosol. Nucleoside-Diphosphate Kinase (ATP:dTDP) (EC 2.7.4.6), no gene assigned.
- Deoxyuridine + phosphate <=> 2-Deoxy-D-ribose 1-phosphate + uracil in the cytosol. Deoxyuridine Phosphorylase (EC 2.4.2.1, 2.4.2.2, 2.4.2.3, 2.4.2.4), encoded by ERR2230106.contigs.RAST.CDS.1822 or ERR2230106.contigs.RAST.CDS.17.
- H2O + IMP + NAD+ => H+ + NADH + Xanthosine 5-phosphate in the cytosol. IMP Dehydrogenase (EC 1.1.1.205), encoded by ERR2230106.contigs.RAST.CDS.812.
- ATP + L-glutamine + H2O + Xanthosine 5-phosphate => AMP + L-glutamate + GMP + 2 H+ + Diphosphate in the cytosol. GMP Synthase (EC 6.3.5.2), encoded by ERR2230106.contigs.RAST.CDS.2797 or ERR2230106.contigs.RAST.CDS.2796 or ERR2230106.contigs.RAST.CDS.3422.
- ATP + GMP <=> ADP + GDP in the cytosol. Guanylate Kinase (GMP:ATP) (EC 2.7.4.8), encoded by ERR2230106.contigs.RAST.CDS.1653 or ERR2230106.contigs.RAST.CDS.3369.
- dATP + GMP <=> dADP + GDP in the cytosol. guanylate kinase (GMPdATP) (EC 2.7.4.8), encoded by ERR2230106.contigs.RAST.CDS.1653 or ERR2230106.contigs.RAST.CDS.3369.
- ATP + dAMP(2-) <=> ADP + dADP in the cytosol. ATP:AMP Phosphotransferase Ec:2.7.4.11, encoded by ERR2230106.contigs.RAST.CDS.2868.
- GMP + H2O => Guanosine + phosphate in the cytosol. 5-Nucleotidase (GMP) (EC 3.1.3.5), encoded by ERR2230106.contigs.RAST.CDS.1439 or ERR2230106.contigs.RAST.CDS.1440 or ERR2230106.contigs.RAST.CDS.1120.
- H2O + Xanthosine 5-phosphate => phosphate + xanthosine in the cytosol. 5-Nucleotidase (XMP) (EC 3.1.3.5), encoded by ERR2230106.contigs.RAST.CDS.1439 or ERR2230106.contigs.RAST.CDS.1440 or ERR2230106.contigs.RAST.CDS.1120.
- ATP + GDP <=> ADP + GTP in the cytosol. Nucleoside-Diphosphate Kinase (ATP:GDP) (EC 2.7.4.6), no gene assigned.
- ATP + UDP <=> ADP + UTP in the cytosol. Nucleoside-Diphosphate Kinase (ATP:UDP) (EC 2.7.4.6), no gene assigned.
- ATP + Ammonium + UTP => ADP + CTP + 2 H+ + phosphate in the cytosol. CTP Synthase (NH3) (EC 6.3.4.2), encoded by ERR2230106.contigs.RAST.CDS.1834.
- CTP + Reduced thioredoxin => dCTP + H2O + Oxidized thioredoxin in the cytosol. ribonucleoside-triphosphate reductase (CTP) (EC 1.17.4.2), encoded by ERR2230106.contigs.RAST.CDS.470.
- Cytidine + UTP => CMP + H+ + UDP in the cytosol. UTPcytidine 5-phosphotransferase (EC 2.7.1.48), encoded by ERR2230106.contigs.RAST.CDS.3981 or ERR2230106.contigs.RAST.CDS.3224.
- Reduced thioredoxin + UTP => dUTP + H2O + Oxidized thioredoxin in the cytosol. ribonucleoside-triphosphate reductase (UTP) (EC 1.17.4.2), encoded by ERR2230106.contigs.RAST.CDS.470.
- dAMP(2-) + H2O => 2-deoxyadenosine + phosphate in the cytosol. 5-Nucleotidase (dAMP) (EC 3.1.3.5, 3.1.3.89), encoded by ERR2230106.contigs.RAST.CDS.1439 or ERR2230106.contigs.RAST.CDS.1120 or ERR2230106.contigs.RAST.CDS.1440.
- AMP + H2O => Adenosine + phosphate in the cytosol. 5-Nucleotidase (AMP) (EC 3.1.3.5), encoded by ERR2230106.contigs.RAST.CDS.1440 or ERR2230106.contigs.RAST.CDS.1120 or ERR2230106.contigs.RAST.CDS.1439.
- dGMP + H2O => Deoxyguanosine + phosphate in the cytosol. 5-Nucleotidase (dGMP) (EC 3.1.3.5, 3.1.3.89), encoded by ERR2230106.contigs.RAST.CDS.1120 or ERR2230106.contigs.RAST.CDS.1440 or ERR2230106.contigs.RAST.CDS.1439.
- H2O + Guanosine 3,5-bis(diphosphate) => GDP + Diphosphate in the cytosol. guanosine-3,5-bis(diphosphate) 3-diphosphatase (EC 3.1.7.2), encoded by ERR2230106.contigs.RAST.CDS.149.
- ATP + Reduced thioredoxin => dATP + H2O + Oxidized thioredoxin in the cytosol. ribonucleoside-triphosphate reductase (ATP) (EC 1.17.4.2), encoded by ERR2230106.contigs.RAST.CDS.470.
- GTP + Reduced thioredoxin => dGTP + H2O + Oxidized thioredoxin in the cytosol. ribonucleoside-triphosphate reductase (GTP) (EC 1.17.4.2), encoded by ERR2230106.contigs.RAST.CDS.470.
- dGTP + H2O => Deoxyguanosine + triphosphate(5-) in the cytosol. Nucleoside triphosphate tripolyhydrolase (EC 3.1.5.1), encoded by ERR2230106.contigs.RAST.CDS.3911.
- AMP + triphosphate(5-) <=> ADP + Diphosphate in the cytosol. adenylate kinase (Inorganic triphosphate) (EC 2.7.4.3), encoded by ERR2230106.contigs.RAST.CDS.2868.
- ATP + H+ + sulfate => 5-adenylyl sulfate(2-) + Diphosphate in the cytosol. Sulfate Adenylyltransferase (EC 2.7.7.4), encoded by ERR2230106.contigs.RAST.CDS.1511 or ERR2230106.contigs.RAST.CDS.1509.
- 5-adenylyl sulfate(2-) + ATP => ADP + H+ + Phosphoadenosine phosphosulfate in the cytosol. Adenylyl-Sulfate Kinase (EC 2.7.1.25), encoded by ERR2230106.contigs.RAST.CDS.1512.
- ATP + Thymidine => ADP + dTMP + H+ in the cytosol. Thymidine Kinase (ATP:Thymidine) (EC 2.7.1.145, 2.7.1.21), encoded by ERR2230106.contigs.RAST.CDS.2926.
- ATP + UMP => ADP + UDP in the cytosol. uridylate kinase (UMP) (EC 2.7.4.22), no gene assigned.

Genes: ERR2230106.contigs.RAST.CDS.1120, ERR2230106.contigs.RAST.CDS.2868, ERR2230106.contigs.RAST.CDS.3540, ERR2230106.contigs.RAST.CDS.1512, ERR2230106.contigs.RAST.CDS.2712, ERR2230106.contigs.RAST.CDS.2003, ERR2230106.contigs.RAST.CDS.1514, ERR2230106.contigs.RAST.CDS.1834, ERR2230106.contigs.RAST.CDS.3224, ERR2230106.contigs.RAST.CDS.3981, ERR2230106.contigs.RAST.CDS.3547, ERR2230106.contigs.RAST.CDS.3515, ERR2230106.contigs.RAST.CDS.1653, ERR2230106.contigs.RAST.CDS.3369, ERR2230106.contigs.RAST.CDS.2926, ERR2230106.contigs.RAST.CDS.1822, ERR2230106.contigs.RAST.CDS.17, ERR2230106.contigs.RAST.CDS.2797, ERR2230106.contigs.RAST.CDS.2796, ERR2230106.contigs.RAST.CDS.3422, ERR2230106.contigs.RAST.CDS.812, ERR2230106.contigs.RAST.CDS.1439, ERR2230106.contigs.RAST.CDS.1440, ERR2230106.contigs.RAST.CDS.3911, ERR2230106.contigs.RAST.CDS.149, ERR2230106.contigs.RAST.CDS.470, ERR2230106.contigs.RAST.CDS.1511, ERR2230106.contigs.RAST.CDS.1509, ERR2230106.contigs.RAST.CDS.3502, ERR2230106.contigs.RAST.CDS.122